Organism: Brassica rapa
Source: MapMan bin assignment (PLAZA 5.0)

Genes assigned to this bin (2):
- BraA07t28174Z
- BraA09t36766Z

MapMan bin: Protein biosynthesis > ribosome biogenesis > small ribosomal subunit (SSU) > SSU processome > pre-40S ribosomal subunit nuclear assembly > assembly factor (NOC4)
Identifier: 17.1.3.2.1.13
Parent bin: Protein biosynthesis > ribosome biogenesis > small ribosomal subunit (SSU) > SSU processome > pre-40S ribosomal subunit nuclear assembly
